Organism: Schrenkiella parvula
Source: MapMan bin assignment (PLAZA 5.0)

Genes assigned to this bin (1):
- Sp4g19820

MapMan bin: Amino acid metabolism > biosynthesis > glutamate family > glutamate-derived amino acids > ornithine > N2-acetylornithine:glutamate acetyltransferase
Identifier: 4.1.1.1.1.5
Parent bin: Amino acid metabolism > biosynthesis > glutamate family > glutamate-derived amino acids > ornithine
